# RNA processing > RNA modification > tRNA maturation > tRNA methylation > tRNA guanine-methyltransferase (TRM3)

Organism: Marchantia polymorpha
Source: MapMan bin assignment (MapMan store resource 538)

Genes assigned to this bin (1):
- mapoly0105s0045

Identifier: 16.2.4.12.8
Parent bin: RNA processing > RNA modification > tRNA maturation > tRNA methylation
